# Flagellar assembly - Petrotoga mobilis
KEGG pathway pmo02040
Organism: Petrotoga mobilis (Prokaryotes > Bacteria > Thermotogota > Petrotoga)
The steps and any description are KEGG's general ones. This genome's genes are matched to them by orthology.
Class: Cellular Processes > Cell motility

Genes:
Pmob_1686: flagellar hook-basal body complex subunit FliE [K02408]
Pmob_1373: flagellar M-ring protein FliF [K02409]
Pmob_1374: flagellar motor switch protein FliG [K02410]
Pmob_1375: hypothetical protein [K02411]
Pmob_1376: flagellar protein export ATPase FliI [K02412; EC 7.4.2.8]
Pmob_1953: flagellar export protein FliJ [K02413]
Pmob_0112: flagellar basal body-associated protein FliL [K02415]
Pmob_0113: flagellar motor switch protein FliM [K02416]
Pmob_0114: CheC, inhibitor of MCP methylation / FliN fusion protein [K02417]
Pmob_1393: conserved hypothetical protein [K02418]
Pmob_1394: flagellar biosynthetic protein FliP [K02419]
Pmob_1395: flagellar biosynthetic protein FliQ [K02420]
Pmob_1396: flagellar biosynthetic protein FliR [K02421]
Pmob_1398: flagellar biosynthesis protein FlhA [K02400]
Pmob_1397: flagellar biosynthetic protein FlhB [K02401]
Pmob_0332: Flagellar basal body P-ring biosynthesis protein-like protein [K02386]
Pmob_1684: flagellar basal-body rod protein FlgB [K02387]
Pmob_1685: flagellar basal-body rod protein FlgC [K02388]
Pmob_0107: flagellar hook capping protein [K02389]
Pmob_0108: protein of unknown function DUF1078 domain protein [K02390]
Pmob_0334: flagellar basal body rod protein [K02391]
Pmob_0333: flagellar basal-body rod protein FlgG [K02392]
Pmob_0331: flagellar basal body L-ring protein-like protein [K02393]
Pmob_0330: flagellar P-ring protein [K02394]
Pmob_0393: flagellar hook-associated protein FlgK [K02396]
Pmob_0392: flagellar hook-associated protein 3 [K02397]
Pmob_1811: flagellin domain protein [K02406]
Pmob_0353: flagellar hook-associated 2 domain protein [K02407]
Pmob_1487: flagellar protein FliS [K02422]
Pmob_0110: MotA/TolQ/ExbB proton channel [K02556]
Pmob_0111: OmpA/MotB domain protein [K02557]
Pmob_0395: putative anti-sigma-28 factor, FlgM [K02398]
Pmob_0650: RNA polymerase, sigma 70 subunit, RpoD family [K03086]
Pmob_0797: RNA polymerase, sigma 70 subunit, RpoD family [K03086]
Pmob_0609: RNA polymerase, sigma 70 subunit, RpoD family [K03086]
Pmob_1404: RNA polymerase, sigma 28 subunit, FliA/WhiG [K02405]
